Path2Models BMID000000141750: Synthesis and degradation of ketone bodies
Organism: gamma proteobacterium HdN1
3 reactions and 9 genes.
The model assigns no subsystems; reactions are grouped by the KEGG pathway of their KEGG reaction, so a group may be only a fragment of its pathway. Arrows are two-way because the pipeline did not curate directions.

- acetoacetate + succinyl-CoA(5-) ⇌ acetoacetyl-CoA(4-) + succinate(2-) in the intracellular. succinyl-CoA:acetoacetate CoA-transferase (EC 2.8.3.5), encoded by HDN1F_34210 or HDN1F_34220.
- CoA + acetoacetyl-CoA(4-) ⇌ 2 acetyl-CoA(4-) in the intracellular. Acetyl-CoA:acetyl-CoA C-acetyltransferase (EC 2.3.1.16, 2.3.1.9), encoded by HDN1F_02510 or HDN1F_09000 or HDN1F_27460 or HDN1F_30390 or HDN1F_32080.
- acetoacetate + acetyl-CoA(4-) ⇌ (3S)-3-hydroxy-3-methylglutaryl-CoA(5-) in the intracellular. (S)-3-hydroxy-3-methylglutaryl-CoA acetoacetate-lyase (acetyl-CoA-forming) (EC 4.1.3.4), encoded by HDN1F_00630 or MetaCyc_GIWA_68_MONOMER.